# Cell cycle organisation > DNA replication > initiation

Organism: Hordeum vulgare
Source: MapMan bin assignment (PLAZA 5.0)

Cell cycle organisation > DNA replication > initiation > auxiliary factor (CDC45) (2):
Horvu_MOREX_4H01G157700 Horvu_MOREX_5H01G248100

Cell cycle organisation > DNA replication > initiation > MCM8-9 auxiliary complex (2):
- Horvu_MOREX_7H01G202900
- Horvu_MOREX_1H01G458900

Cell cycle organisation > DNA replication > initiation > CDC45-recruitment factor (MCM10) (1):
Horvu_MOREX_5H01G494800

Cell cycle organisation > DNA replication > initiation > replicated DNA checkpoint protein (TopBP1) (3):
Horvu_MOREX_2H01G099400, Horvu_MOREX_2H01G562600, Horvu_MOREX_6H01G112600

Cell cycle organisation > DNA replication > initiation > GINS DNA replication fork maintenance complex (10):
- Horvu_MOREX_1H01G467800
- Horvu_MOREX_1H01G529800
- Horvu_MOREX_1H01G549300
- Horvu_MOREX_2H01G305200
- Horvu_MOREX_3H01G471600
- Horvu_MOREX_3H01G564500
- Horvu_MOREX_5H01G215600
- Horvu_MOREX_6H01G445400
- Horvu_MOREX_7H01G671000
- Horvu_MOREX_Un01G010600

Identifier: 13.2.2
Parent bin: Cell cycle organisation > DNA replication
Child terms with annotated genes: Cell cycle organisation > DNA replication > initiation > auxiliary factor (CDC45) (2); Cell cycle organisation > DNA replication > initiation > MCM8-9 auxiliary complex (2); Cell cycle organisation > DNA replication > initiation > CDC45-recruitment factor (MCM10) (1); Cell cycle organisation > DNA replication > initiation > replicated DNA checkpoint protein (TopBP1) (3); Cell cycle organisation > DNA replication > initiation > GINS DNA replication fork maintenance complex (10)
